Pathway: Porphyrin metabolism - Streptomyces griseoincarnatus
KEGG pathway sgro00860
Organism: Streptomyces griseoincarnatus (Prokaryotes > Bacteria > Actinomycetota > Streptomyces)
The steps and any description are KEGG's general ones. This genome's genes are matched to them by orthology.
Class: Metabolism > Metabolism of cofactors and vitamins

[Cobalamin biosynthesis, cobyrinate a,c-diamide => cobalamin (module M00122, complete in this genome)]
Step 1: Cob(II)yrinate a,c diamide => Adenosyl cobyrinate a,c diamide. 2 ATP + 2 Cob(II)yrinate a,c diamide + [Reduced NADPH---hemoprotein reductase] <=> 2 Triphosphate + 2 Adenosyl cobyrinate a,c diamide + [Oxidized NADPH---hemoprotein reductase] (R12184, EC 2.5.1.17). Catalysed by cob(I)alamin adenosyltransferase: UBV09_23445; cob(I)alamin adenosyltransferase: cobO (UBV09_07540).
Step 2: Adenosyl cobyrinate a,c diamide => Adenosyl cobyrinate hexaamide. Adenosyl cobyrinate a,c diamide + 4 L-Glutamine + 4 ATP + 4 H2O <=> Adenosyl cobyrinate hexaamide + 4 L-Glutamate + 4 Orthophosphate + 4 ADP (R05225, EC 6.3.5.10). Catalysed by adenosylcobyric acid synthase: UBV09_07525.
Step 3: Adenosyl cobyrinate hexaamide => Adenosyl cobinamide. ATP + Adenosyl cobyrinate hexaamide + (R)-1-Aminopropan-2-ol <=> ADP + Orthophosphate + Adenosyl cobinamide (R07302, EC 6.3.1.10). Catalysed by adenosylcobinamide-phosphate synthase: UBV09_07520.
Step 4: Adenosyl cobinamide => Adenosyl cobinamide phosphate. Adenosyl cobinamide + ATP <=> Adenosyl cobinamide phosphate + ADP (R05221, EC 2.7.1.156). Catalysed by adenosylcobinamide kinase / adenosylcobinamide-phosphate guanylyltransferase: UBV09_09155. Alternatively: Adenosyl cobinamide + GTP <=> Adenosyl cobinamide phosphate + GDP (R06558, EC 2.7.1.156). Catalysed by adenosylcobinamide kinase / adenosylcobinamide-phosphate guanylyltransferase: UBV09_09155.
* Alternative to steps 3-4: Adenosyl cobyrinate hexaamide => Adenosyl cobinamide phosphate. Adenosyl cobyrinate hexaamide + D-1-Aminopropan-2-ol O-phosphate + ATP <=> Adenosyl cobinamide phosphate + ADP + Orthophosphate (R06529, EC 6.3.1.10). Catalysed by adenosylcobinamide-phosphate synthase: UBV09_07520.
Step 5: Adenosyl cobinamide phosphate => Adenosine-GDP-cobinamide. Adenosyl cobinamide phosphate + GTP <=> Adenosine-GDP-cobinamide + Diphosphate (R05222, EC 2.7.7.62). Catalysed by adenosylcobinamide kinase / adenosylcobinamide-phosphate guanylyltransferase: UBV09_09155.
Step 6: New starting compound: Dimethylbenzimidazole => N1-(5-Phospho-alpha-D-ribosyl)-5,6-dimethylbenzimidazole. Nicotinate D-ribonucleotide + Dimethylbenzimidazole <=> Nicotinate + N1-(5-Phospho-alpha-D-ribosyl)-5,6-dimethylbenzimidazole + H+ (R04148, EC 2.4.2.21). Catalysed by nicotinate-nucleotide--dimethylbenzimidazole phosphoribosyltransferase: cobT (UBV09_06020), cobT (UBV09_09165).
Step 7: N1-(5-Phospho-alpha-D-ribosyl)-5,6-dimethylbenzimidazole => alpha-Ribazole. N1-(5-Phospho-alpha-D-ribosyl)-5,6-dimethylbenzimidazole + H2O <=> alpha-Ribazole + Orthophosphate (R04594, EC 3.1.3.73). Catalysed by ribonuclease H / adenosylcobalamin/alpha-ribazole phosphatase: UBV09_09820.
Step 8: Adenosine-GDP-cobinamide + alpha-Ribazole => Cobamide coenzyme. Cobamide coenzyme + GMP <=> Adenosine-GDP-cobinamide + alpha-Ribazole (R05223, EC 2.7.8.26). Catalysed by adenosylcobinamide-GDP ribazoletransferase: UBV09_09175.

[Heme biosynthesis, bacteria, glutamyl-tRNA => coproporphyrin III => heme (module M00926, complete in this genome)]
Step 1: L-Glutamyl-tRNA(Glu) => (S)-4-Amino-5-oxopentanoate. L-Glutamyl-tRNA(Glu) + NADPH + H+ <=> (S)-4-Amino-5-oxopentanoate + tRNA(Glu) + NADP+ (R04109, EC 1.2.1.70). Catalysed by glutamyl-tRNA reductase: UBV09_18980.
Step 2: (S)-4-Amino-5-oxopentanoate => 5-Aminolevulinate. 5-Aminolevulinate <=> (S)-4-Amino-5-oxopentanoate (R02272, EC 5.4.3.8). Catalysed by glutamate-1-semialdehyde 2,1-aminomutase: hemL (UBV09_19265), UBV09_25985.
Step 3: 5-Aminolevulinate => Porphobilinogen. 2 5-Aminolevulinate <=> Porphobilinogen + 2 H2O (R00036, EC 4.2.1.24). Catalysed by porphobilinogen synthase: hemB (UBV09_19045).
Step 4: Porphobilinogen => Hydroxymethylbilane. 4 Porphobilinogen + H2O <=> Hydroxymethylbilane + 4 Ammonia (R00084, EC 2.5.1.61). Catalysed by hydroxymethylbilane synthase: hemC (UBV09_02705), hemC (UBV09_18985).
Step 5: Hydroxymethylbilane => Uroporphyrinogen III. Hydroxymethylbilane <=> Uroporphyrinogen III + H2O (R03165, EC 4.2.1.75). Catalysed by uroporphyrinogen-III synthase: UBV09_12995; uroporphyrinogen III methyltransferase / synthase: UBV09_18990.
Step 6: Uroporphyrinogen III => Coproporphyrinogen III. Uroporphyrinogen III <=> Coproporphyrinogen III + 4 CO2 (R03197, EC 4.1.1.37). Catalysed by uroporphyrinogen decarboxylase: hemE (UBV09_26615).
Step 7: Coproporphyrinogen III => Coproporphyrin III. Coproporphyrinogen III + 3 Oxygen <=> Coproporphyrin III + 3 Hydrogen peroxide (R04178, EC 1.3.3.15). Catalysed by protoporphyrinogen/coproporphyrinogen III oxidase: hemG (UBV09_26670).
Step 8: Coproporphyrin III => Fe-coproporphyrin III. Fe-coproporphyrin III + 2 H+ <=> Coproporphyrin III + Fe2+ (R11329, EC 4.99.1.9). Catalysed by protoporphyrin/coproporphyrin ferrochelatase: UBV09_25470.
Step 9: Fe-coproporphyrin III => Heme. Fe-coproporphyrin III + 2 Hydrogen peroxide <=> Heme + 2 CO2 + 4 H2O (R11522, EC 1.3.98.5). Catalysed by hydrogen peroxide-dependent heme synthase: hemQ (UBV09_26675).

[Siroheme biosynthesis, glutamyl-tRNA => siroheme (module M00846, complete in this genome)]
Step 1: L-Glutamyl-tRNA(Glu) => (S)-4-Amino-5-oxopentanoate. Reaction R04109 (UBV09_18980), as in step 1 of module M00926.
Step 2: (S)-4-Amino-5-oxopentanoate => 5-Aminolevulinate. Reaction R02272 (hemL, UBV09_25985), as in step 2 of module M00926.
Step 3: 5-Aminolevulinate => Porphobilinogen. Reaction R00036 (hemB), as in step 3 of module M00926.
Step 4: Porphobilinogen => Hydroxymethylbilane. Reaction R00084 (hemC), as in step 4 of module M00926.
Step 5: Hydroxymethylbilane => Uroporphyrinogen III. Reaction R03165 (UBV09_12995, UBV09_18990), as in step 5 of module M00926.
Step 6: Uroporphyrinogen III => Precorrin 2. 2 S-Adenosyl-L-methionine + Uroporphyrinogen III <=> 2 S-Adenosyl-L-homocysteine + Precorrin 2 (R03194, EC 2.1.1.107). Catalysed by uroporphyrin-III C-methyltransferase / precorrin-2 dehydrogenase / sirohydrochlorin ferrochelatase: cobA (UBV09_06015); uroporphyrinogen III methyltransferase / synthase: UBV09_18990.
Step 7: Precorrin 2 => Sirohydrochlorin. Precorrin 2 + NAD+ <=> Sirohydrochlorin + NADH + H+ (R03947, EC 1.3.1.76). Catalysed by uroporphyrin-III C-methyltransferase / precorrin-2 dehydrogenase / sirohydrochlorin ferrochelatase: cobA.
Step 8: Sirohydrochlorin => Siroheme. Siroheme + 2 H+ <=> Fe2+ + Sirohydrochlorin (R02864, EC 4.99.1.4). Catalysed by uroporphyrin-III C-methyltransferase / precorrin-2 dehydrogenase / sirohydrochlorin ferrochelatase: cobA.

[Cobalamin biosynthesis, anaerobic, uroporphyrinogen III => sirohydrochlorin => cobyrinate a,c-diamide (module M00924, partly present)]
Step 1: Uroporphyrinogen III => Precorrin 2. Reaction R03194 (cobA, UBV09_18990), as in step 6 of module M00846.
Step 2: Precorrin 2 => Sirohydrochlorin. Reaction R03947 (cobA), as in step 7 of module M00846.
Step 3: Sirohydrochlorin => Cobalt-sirohydrochlorin. Sirohydrochlorin + Cobalt ion <=> Cobalt-sirohydrochlorin + 2 H+ (R05807, EC 4.99.1.3). Catalysed by sirohydrochlorin cobaltochelatase: UBV09_07580.
Step 4: Cobalt-sirohydrochlorin => Cobalt-factor III. Cobalt-sirohydrochlorin + S-Adenosyl-L-methionine <=> Cobalt-factor III + S-Adenosyl-L-homocysteine (R05808, EC 2.1.1.151). Catalysed by precorrin-2/cobalt-factor-2 C20-methyltransferase: cobI (UBV09_07550).
Step 5: Cobalt-factor III => Cobalt-precorrin 4. S-Adenosyl-L-methionine + Cobalt-factor III + Reduced acceptor <=> S-Adenosyl-L-homocysteine + Cobalt-precorrin 4 + Acceptor (R11580, EC 2.1.1.272). Catalysed by cobalt-precorrin 5A hydrolase / cobalt-factor III methyltransferase / precorrin-3B C17-methyltransferase: cobJ (UBV09_07570).
Step 6: Cobalt-precorrin 4 => Cobalt-precorrin 5A. Cobalt-precorrin 4 + S-Adenosyl-L-methionine <=> Cobalt-precorrin 5A + S-Adenosyl-L-homocysteine (R05810, EC 2.1.1.271). Catalysed by precorrin-4/cobalt-precorrin-4 C11-methyltransferase: cobM (UBV09_07560).
Step 7: Cobalt-precorrin 5A => Cobalt-precorrin 5B. Cobalt-precorrin 5A + H2O <=> Cobalt-precorrin 5B + Acetaldehyde (R07772, EC 3.7.1.12). Catalysed by cobalt-precorrin 5A hydrolase / cobalt-factor III methyltransferase / precorrin-3B C17-methyltransferase: cobJ.
Step 8: Cobalt-precorrin 5B => Cobalt-precorrin 6. Reaction R07773. No gene is listed for this step.
Step 9: Cobalt-precorrin 6 => Cobalt-dihydro-precorrin 6. Cobalt-precorrin 6 + NADH + H+ <=> Cobalt-dihydro-precorrin 6 + NAD+ (R05812, EC 1.3.1.106). Catalysed by precorrin-6A/cobalt-precorrin-6A reductase: UBV09_29955.
Step 10: Cobalt-dihydro-precorrin 6 => Cobalt-precorrin 7. Cobalt-dihydro-precorrin 6 + S-Adenosyl-L-methionine <=> Cobalt-precorrin 7 + S-Adenosyl-L-homocysteine + CO2 (R07774, EC 2.1.1.196). Catalysed by precorrin-6B C5,15-methyltransferase / cobalt-precorrin-6B C5,C15-methyltransferase: cbiE (UBV09_06025), UBV09_07565.
Step 11: Cobalt-precorrin 7 => Cobalt-precorrin 8. Cobalt-precorrin 7 + S-Adenosyl-L-methionine <=> Cobalt-precorrin 8 + S-Adenosyl-L-homocysteine (R07775, EC 2.1.1.289). Catalysed by precorrin-6B C5,15-methyltransferase / cobalt-precorrin-6B C5,C15-methyltransferase: cbiE, UBV09_07565.
Step 12: Cobalt-precorrin 8 <=> Cobyrinate (R05814, EC 5.4.99.60). Catalysed by precorrin-8X/cobalt-precorrin-8 methylmutase: UBV09_07575.
Step 13: Cobyrinate => Cob(II)yrinate a,c diamide. Cobyrinate + 2 L-Glutamine + 2 ATP + 2 H2O <=> Cob(II)yrinate a,c diamide + 2 L-Glutamate + 2 ADP + 2 Orthophosphate (R05815, EC 6.3.5.11). Catalysed by cobyrinic acid a,c-diamide synthase: UBV09_07545.

[Heme biosynthesis, plants and bacteria, glutamate => heme (module M00121, partly present)]
Step 1: L-Glutamate => L-Glutamyl-tRNA(Glu). tRNA(Glu) + L-Glutamate + ATP <=> L-Glutamyl-tRNA(Glu) + Diphosphate + AMP (R05578, EC 6.1.1.17). Catalysed by glutamyl-tRNA synthetase: gltX (UBV09_24215).
Step 2: L-Glutamyl-tRNA(Glu) => (S)-4-Amino-5-oxopentanoate. Reaction R04109 (UBV09_18980), as in step 1 of module M00926.
Step 3: (S)-4-Amino-5-oxopentanoate => 5-Aminolevulinate. Reaction R02272 (hemL, UBV09_25985), as in step 2 of module M00926.
Step 4: 5-Aminolevulinate => Porphobilinogen. Reaction R00036 (hemB), as in step 3 of module M00926.
Step 5: Porphobilinogen => Hydroxymethylbilane. Reaction R00084 (hemC), as in step 4 of module M00926.
Step 6: Hydroxymethylbilane => Uroporphyrinogen III. Reaction R03165 (UBV09_12995, UBV09_18990), as in step 5 of module M00926.
Step 7: Uroporphyrinogen III => Coproporphyrinogen III. Reaction R03197 (hemE), as in step 6 of module M00926.
Step 8: Coproporphyrinogen III => Protoporphyrinogen IX. Reaction R03220 or R06895. No gene is listed for this step.
Step 9: Protoporphyrinogen IX => Protoporphyrin. Protoporphyrinogen IX + 3 Oxygen <=> Protoporphyrin + 3 Hydrogen peroxide (R03222, EC 1.3.3.4). Catalysed by protoporphyrinogen/coproporphyrinogen III oxidase: hemG. Alternatively: Protoporphyrinogen IX + 3 Quinone <=> Protoporphyrin + 3 Hydroquinone (R09489, EC 1.3.5.3). Catalysed by menaquinone-dependent protoporphyrinogen oxidase: UBV09_30410, UBV09_30415.
Step 10: Protoporphyrin => Heme. Protoporphyrin + Fe2+ <=> Heme + 2 H+ (R00310, EC 4.98.1.1). Catalysed by protoporphyrin/coproporphyrin ferrochelatase: UBV09_25470.

[Cobalamin biosynthesis, aerobic, uroporphyrinogen III => precorrin 2 => cobyrinate a,c-diamide (module M00925, partly present)]
Step 1: Uroporphyrinogen III => Precorrin 2. Reaction R03194 (cobA, UBV09_18990), as in step 6 of module M00846.
Step 2: Precorrin 2 => Precorrin 3A. S-Adenosyl-L-methionine + Precorrin 2 <=> S-Adenosyl-L-homocysteine + Precorrin 3A + H+ (R03948, EC 2.1.1.130). Catalysed by precorrin-2/cobalt-factor-2 C20-methyltransferase: cobI.
Step 3: Precorrin 3A => Precorrin 3B. Reaction R05217. No gene is listed for this step.
Step 4: Precorrin 3B => Precorrin 4. S-Adenosyl-L-methionine + Precorrin 3B <=> S-Adenosyl-L-homocysteine + Precorrin 4 (R05180, EC 2.1.1.131). Catalysed by cobalt-precorrin 5A hydrolase / cobalt-factor III methyltransferase / precorrin-3B C17-methyltransferase: cobJ.
Step 5: Precorrin 4 => Precorrin 5. S-Adenosyl-L-methionine + Precorrin 4 <=> S-Adenosyl-L-homocysteine + Precorrin 5 (R05181, EC 2.1.1.133). Catalysed by precorrin-4/cobalt-precorrin-4 C11-methyltransferase: cobM.
Step 6: Precorrin 5 => Precorrin 6X. Precorrin 6X + Acetate + S-Adenosyl-L-homocysteine <=> Precorrin 5 + S-Adenosyl-L-methionine + H2O (R05219, EC 2.1.1.152). Catalysed by precorrin-6A synthase: cobF (UBV09_29960).
Step 7: Precorrin 6X => Precorrin 6Y. Precorrin 6Y + NADP+ <=> Precorrin 6X + NADPH + H+ (R05150, EC 1.3.1.54). Catalysed by precorrin-6A/cobalt-precorrin-6A reductase: UBV09_29955.
Step 8: Precorrin 6Y => Precorrin 8X. 2 S-Adenosyl-L-methionine + Precorrin 6Y <=> 2 S-Adenosyl-L-homocysteine + Precorrin 8X + CO2 (R05149, EC 2.1.1.132). Catalysed by precorrin-6B C5,15-methyltransferase / cobalt-precorrin-6B C5,C15-methyltransferase: cbiE, UBV09_07565.
Step 9: Precorrin 8X <=> Hydrogenobyrinate (R05177, EC 5.4.99.61). Catalysed by precorrin-8X/cobalt-precorrin-8 methylmutase: UBV09_07575.
Step 10: Hydrogenobyrinate => Hydrogenobyrinate a,c diamide. Hydrogenobyrinate + 2 L-Glutamine + 2 ATP + 2 H2O <=> Hydrogenobyrinate a,c diamide + 2 Orthophosphate + 2 L-Glutamate + 2 ADP (R05224, EC 6.3.5.9). Catalysed by cobyrinic acid a,c-diamide synthase: UBV09_07545.
Step 11: Hydrogenobyrinate a,c diamide => Cob(II)yrinate a,c diamide. Hydrogenobyrinate a,c diamide + Cobalt ion + ATP + H2O <=> Cob(II)yrinate a,c diamide + Orthophosphate + ADP + H+ (R05227, EC 6.6.1.2). Catalysed by cobaltochelatase CobN: cobN (UBV09_07530).

[Further reactions]
* Cob(I)yrinate a,c diamide => Adenosyl cobyrinate a,c diamide. Cob(I)yrinate a,c diamide + ATP <=> Adenosyl cobyrinate a,c diamide + Triphosphate (R05220, EC 2.5.1.17). Catalysed by cob(I)alamin adenosyltransferase: UBV09_23445; cob(I)alamin adenosyltransferase: cobO.
* Uroporphyrinogen I => Coproporphyrinogen I. Uroporphyrinogen I <=> Coproporphyrinogen I + 4 CO2 (R04972, EC 4.1.1.37). Catalysed by uroporphyrinogen decarboxylase: hemE.
* Protoporphyrin => Magnesium protoporphyrin. ATP + Protoporphyrin + Magnesium cation + H2O <=> ADP + Orthophosphate + Magnesium protoporphyrin + 2 H+ (R03877, EC 6.6.1.1). Catalysed by magnesium chelatase subunit D: UBV09_07535.
* Fe2+ => Fe3+. Oxygen + 4 Fe2+ + 4 H+ <=> 4 Fe3+ + 2 H2O (R00078, EC 1.16.3.1). Catalysed by bacterioferritin: bfr (UBV09_08895).
* Biliverdin => Bilirubin. Bilirubin + Oxidised coenzyme F420-(gamma-Glu)n <=> Biliverdin + Reduced coenzyme F420-(gamma-Glu)n (R12481, EC 1.3.98.-). Catalysed by F420H(2)-dependent biliverdin reductase: UBV09_17770.
* Heme => Heme O. Heme + H2O + trans,trans-Farnesyl diphosphate <=> Heme O + Diphosphate (R07411, EC 2.5.1.141). Catalysed by heme o synthase: UBV09_07950.
* Heme O => Heme A. Heme O + H2O + 2 Acceptor <=> Heme A + 2 Reduced acceptor (R07412, EC 1.17.99.9). Catalysed by heme a synthase: UBV09_07930.
* Heme => Biliverdin + Fe2+. Heme + 6 Reduced ferredoxin + 3 Oxygen + 6 H+ <=> Biliverdin + Fe2+ + CO + 6 Oxidized ferredoxin + 3 H2O (R11579, EC 1.14.15.20). Catalysed by heme oxygenase (biliverdin-producing, ferredoxin): UBV09_09525.
* Cob(I)alamin => Cobamide coenzyme. ATP + Cob(I)alamin <=> Triphosphate + Cobamide coenzyme (R01492, EC 2.5.1.17). Catalysed by cob(I)alamin adenosyltransferase: UBV09_23445; cob(I)alamin adenosyltransferase: cobO.
* Cobinamide => Adenosyl cobinamide. ATP + Cobinamide <=> Triphosphate + Adenosyl cobinamide (R07268, EC 2.5.1.17). Catalysed by cob(I)alamin adenosyltransferase: UBV09_23445; cob(I)alamin adenosyltransferase: cobO.

[Modules complete in this genome]
* Cobalamin biosynthesis, cobyrinate a,c-diamide => cobalamin (M00122)
* Siroheme biosynthesis, glutamyl-tRNA => siroheme (M00846)
* Heme biosynthesis, bacteria, glutamyl-tRNA => coproporphyrin III => heme (M00926)
